One subsystem of EMBL GEMs Xylella fastidiosa 9a5c, a genome-scale metabolic model of Xylella fastidiosa 9a5c: 74 reactions and 30 genes.
The model file names no subsystems; reactions are grouped by the subsystem or pathway that their identifiers have in BiGG, VMH, KEGG or MetaCyc, so a group may be only a fragment of its pathway.

- AMP + ATP <=> 2 ADP in the cytosol. Adenylate kinase (EC 2.7.4.3), encoded by WP_010892815.1.
- AMP + GTP <=> ADP + GDP in the cytosol. Adentylate kinase (GTP) (EC 2.7.4.4), encoded by WP_010892815.1.
- 2 ATP + H+ => P1,P4-Bis(5'-adenosyl) tetraphosphate + Diphosphate in the cytosol. Ap4A synthetase (EC 2.7.7), encoded by WP_010893629.1.
- P1,P4-Bis(5'-adenosyl) tetraphosphate + H2O => 2 ADP + 2 H+ in the cytosol. Ap4A hydrolase (EC 3.6.1.41), encoded by WP_010894599.1.
- ATP + H+ + H2O => ITP + Ammonium in the cytosol. ATP amine hydrolysis (spontaneous) (EC 3.5.4.18), spontaneous (no gene).
- AMP + ITP <=> ADP + IDP in the cytosol. Adentylate kinase (ITP), encoded by WP_010892815.1.
- H2O + ITP => H+ + IDP + Phosphate in the cytosol. Nucleoside-triphosphatase (ITP) (EC 3.6.1.5), encoded by WP_010893082.1.
- H2O + ITP => H+ + IMP + Diphosphate in the cytosol. Nucleoside triphosphate pyrophosphorylase (itp) (EC 3.6.1.8), encoded by WP_080507207.1.
- H2O + IMP => Inosine + Phosphate in the cytosol. 5'-nucleotidase (IMP) (EC 3.1.3.5), encoded by WP_010893378.1.
- Inosine + Phosphate <=> Hypoxanthine + Alpha-D-Ribose 1-phosphate in the cytosol. Purine-nucleoside phosphorylase (Inosine) (EC 2.4.2.15), no gene assigned.
- Hypoxanthine + 5-Phospho-alpha-D-ribose 1-diphosphate => IMP + Diphosphate in the cytosol. Hypoxanthine phosphoribosyltransferase (Hypoxanthine) (EC 2.4.2.8), encoded by WP_031336394.1.
- Deoxyinosine + Phosphate <=> 2-Deoxy-D-ribose 1-phosphate + Hypoxanthine in the cytosol. Purine-nucleoside phosphorylase (Deoxyinosine) (EC 2.4.2.4), no gene assigned.
- Deoxyuridine + Phosphate <=> 2-Deoxy-D-ribose 1-phosphate + Uracil in the cytosol. Deoxyuridine phosphorylase (EC 2.4.2.4), no gene assigned.
- Deoxyguanosine + Phosphate <=> 2-Deoxy-D-ribose 1-phosphate + Guanine in the cytosol. Purine-nucleoside phosphorylase (Deoxyguanosine) (EC 2.4.2.4), no gene assigned.
- Phosphate + Thymidine <=> 2-Deoxy-D-ribose 1-phosphate + Thymine in the cytosol. Thymidine phosphorylase (EC 2.4.2.4), no gene assigned.
- Guanine + 5-Phospho-alpha-D-ribose 1-diphosphate => GMP + Diphosphate in the cytosol. Guanine phosphoribosyltransferase (EC 2.4.2.8), encoded by WP_031336394.1.
- ATP + GMP <=> ADP + GDP in the cytosol. Guanylate kinase (GMP:ATP) (EC 2.7.4.8), encoded by WP_010894004.1.
- GMP + H2O => Guanosine + Phosphate in the cytosol. 5'-nucleotidase (GMP) (EC 3.1.3.5), encoded by WP_010893378.1.
- Phosphate + Uridine <=> Alpha-D-Ribose 1-phosphate + Uracil in the cytosol. Pyrimidine-nucleoside phosphorylase (uracil) (EC 2.4.2.3), no gene assigned.
- Adenosine + Phosphate <=> Adenine + Alpha-D-Ribose 1-phosphate in the cytosol. Purine-nucleoside phosphorylase (Adenosine) (EC 2.4.2.1), no gene assigned.
- Cytosine + H+ + H2O => Ammonium + Uracil in the cytosol. Cytosine deaminase (EC 3.5.4.1), encoded by WP_080507231.1.
- ATP + CMP <=> ADP + CDP in the cytosol. Cytidylate kinase (CMP) (EC 2.7.4.25), encoded by WP_010894884.1 or WP_038230128.1.
- ATP + CDP <=> ADP + CTP in the cytosol. Nucleoside-diphosphate kinase (ATP:CDP) (EC 2.7.4.6), encoded by WP_010892986.1.
- CTP + H2O => CDP + H+ + Phosphate in the cytosol. Nucleoside-triphosphatase (CTP) (EC 3.6.1.5), encoded by WP_010893082.1.
- CDP + Reduced thioredoxin => DCDP + H2O + Oxidized thioredoxin in the cytosol. Ribonucleoside-diphosphate reductase (CDP) (EC 1.17.4.1), encoded by WP_010895112.1 or (PXH81_RS02470 [WP_004090192_1] and WP_010893707.1).
- ATP + DCMP <=> ADP + DCDP in the cytosol. Cytidylate kinase (dCMP) (EC 2.7.4.25), encoded by WP_010894884.1 or WP_038230128.1.
- ATP + DCDP <=> ADP + DCTP in the cytosol. Nucleoside-diphosphate kinase (ATP:dCDP) (EC 2.7.4.6), encoded by WP_010892986.1.
- DCTP + H+ + H2O => DUTP + Ammonium in the cytosol. DCTP deaminase (EC 3.5.4.13), encoded by WP_010893285.1.
- DUTP + H2O => DUMP + H+ + Diphosphate in the cytosol. DUTP diphosphatase (EC 3.6.1.23), encoded by WP_010892695.1.
- DUMP + H2O => Deoxyuridine + Phosphate in the cytosol. 5'-nucleotidase (dUMP) (EC 3.1.3.89), encoded by WP_010893378.1.
- ATP + Deoxyuridine => ADP + DUMP + H+ in the cytosol. Deoxyuridine kinase (ATP:Deoxyuridine) (EC 2.7.1.21), no gene assigned.
- DUMP + 5,10-Methylenetetrahydrofolate => 7,8-Dihydrofolate + DTMP in the cytosol. Thymidylate synthase (EC 2.1.1.45), encoded by WP_010894778.1.
- ATP + DTMP <=> ADP + DTDP in the cytosol. DTMP kinase (EC 2.7.4.9), encoded by WP_010893106.1.
- ATP + DTDP <=> ADP + DTTP in the cytosol. Nucleoside-diphosphate kinase (ATP:dTDP) (EC 2.7.4.6), encoded by WP_010892986.1.
- DTTP + H2O => DTMP + H+ + Diphosphate in the cytosol. Nucleoside triphosphate pyrophosphorylase (dttp) (EC 3.6.1.19), encoded by WP_010892729.1.
- DTMP + H2O => Phosphate + Thymidine in the cytosol. 5'-nucleotidase (dTMP) (EC 3.1.3.89), encoded by WP_010893378.1.
- ATP + Thymidine => ADP + DTMP + H+ in the cytosol. Thymidine kinase (ATP:thymidine) (EC 2.7.1.21), encoded by WP_010893106.1.
- ATP + DUMP <=> ADP + DUDP in the cytosol. Uridylate kinase (dUMP) (EC 2.7.4.9), encoded by WP_010893106.1 or WP_038230128.1.
- ATP + DUDP <=> ADP + DUTP in the cytosol. Nucleoside-diphosphate kinase (ATP:dUDP) (EC 2.7.4.6), encoded by WP_010892986.1.
- DCTP + H2O => DCMP + H+ + Diphosphate in the cytosol. Nucleoside triphosphate pyrophosphorylase (dctp) (EC 3.6.1.65), encoded by WP_010892729.1 or WP_010893637.1.
- DCMP + H2O => Deoxycytidine + Phosphate in the cytosol. 5'-nucleotidase (dCMP) (EC 3.1.3.89), encoded by WP_010893378.1.
- CTP + H2O => CMP + H+ + Diphosphate in the cytosol. Nucleoside triphosphate pyrophosphorylase (ctp) (EC 3.6.1.8), encoded by WP_010892729.1 or WP_010893637.1.
- CTP + Flavodoxin (reduced) - obsolete => DCTP + H2O + Flavodoxin (oxidized) - obsolete in the cytosol. Ribonucleoside-triphosphate reductase (CTP) (flavodoxin), no gene assigned.
- 2 GTP => 2 Diphosphate + Cyclic diguanosine monophosphate in the cytosol. Diguanylate cyclase, encoded by WP_010892998.1 or WP_010893320.1 or WP_010893321.1 or WP_010893956.1 or PXH81_RS10490 [WP_010894955_1] or WP_031336963.1 or WP_031338065.1.
- GTP + H+ + H2O => Ammonium + XTP in the cytosol. GTP amine hydrolysis (spontaneous), spontaneous (no gene).
- H2O + XTP => H+ + Diphosphate + Xanthosine 5'-phosphate in the cytosol. Nucleoside triphosphate pyrophosphorylase (xtp) (EC 3.6.1.66), encoded by WP_080507207.1.
- H2O + Xanthosine 5'-phosphate => Phosphate + Xanthosine in the cytosol. 5'-nucleotidase (XMP) (EC 3.1.3.5), encoded by WP_010893378.1.
- H2O + 5-Phosphoguanylyl(3->5)guanosine => 2 GMP + H+ in the cytosol. Linear diguanylate phosphodiesterase, no gene assigned.
- ATP + GDP <=> ADP + GTP in the cytosol. Nucleoside-diphosphate kinase (ATP:GDP) (EC 2.7.4.6), encoded by WP_010892986.1.
- ATP + UDP <=> ADP + UTP in the cytosol. Nucleoside-diphosphate kinase (ATP:UDP) (EC 2.7.4.6), encoded by WP_010892986.1.
- H2O + UTP => H+ + Diphosphate + UMP in the cytosol. Nucleoside triphosphate pyrophosphorylase (utp) (EC 3.6.1.8), encoded by WP_010892729.1.
- H2O + UMP => Phosphate + Uridine in the cytosol. 5'-nucleotidase (UMP) (EC 3.1.3.5), encoded by WP_010893378.1.
- ATP + UMP <=> ADP + UDP in the cytosol. UMP kinase (EC 2.7.4.4), encoded by WP_010894884.1 or WP_038230128.1.
- ATP + H+ + Nicotinate D-ribonucleotide <=> Deamino-NAD+ + Diphosphate in the cytosol. Nicotinate-nucleotide adenylyltransferase (EC 2.7.7.18), encoded by WP_010894627.1.
- CMP + H2O => Cytidine + Phosphate in the cytosol. 5'-nucleotidase (CMP) (EC 3.1.3.91), encoded by WP_010893378.1.
- AMP + H2O => Adenosine + Phosphate in the cytosol. 5'-nucleotidase (AMP) (EC 3.1.3.5), encoded by WP_010893378.1.
- Adenosine + ATP => ADP + AMP + H+ in the cytosol. Adenosine kinase (EC 2.7.1.74), encoded by WP_010892815.1.
- GTP + H2O => GDP + H+ + Phosphate in the cytosol. Nucleoside-triphosphatase (GTP) (EC 3.6.5.6), encoded by WP_010893082.1.
- GTP + H2O => GMP + H+ + Diphosphate in the cytosol. Nucleoside triphosphate pyrophosphorylase (gtp) (EC 3.6.1.8), encoded by WP_010892729.1.
- ATP + H2O => AMP + H+ + Diphosphate in the cytosol. Nucleoside triphosphate pyrophosphorylase (atp) (EC 3.6.1.8), encoded by WP_010892729.1.
- ADP + Reduced thioredoxin => DADP + H2O + Oxidized thioredoxin in the cytosol. Ribonucleoside-diphosphate reductase (ADP) (EC 1.17.4.1), encoded by WP_010895112.1 or (PXH81_RS02470 [WP_004090192_1] and WP_010893707.1).
- ATP + DAMP <=> ADP + DADP in the cytosol. Deoxyadenylate kinase (EC 2.7.4.3), encoded by WP_010892815.1 or WP_010893866.1.
- ATP + DADP <=> ADP + DATP in the cytosol. Nucleoside-diphosphate kinase (ATP:dADP) (EC 2.7.4.6), encoded by WP_010892986.1.
- DATP + H+ + H2O => DITP + Ammonium in the cytosol. DATP amine hydrolysis (spontaneous), spontaneous (no gene).
- DITP + H2O => DIMP + H+ + Diphosphate in the cytosol. Nucleoside triphosphate pyrophosphorylase (ditp) (EC 3.6.1.66), encoded by WP_080507207.1.
- DIMP + H2O => Deoxyinosine + Phosphate in the cytosol. 5'-nucleotidase (dIMP), encoded by WP_010893378.1.
- DATP + H2O => DAMP + H+ + Diphosphate in the cytosol. Nucleoside triphosphate pyrophosphorylase (datp) (EC 3.6.1.19), encoded by WP_010892729.1.
- DAMP + H2O => Deoxyadenosine + Phosphate in the cytosol. 5'-nucleotidase (dAMP) (EC 3.1.3.89), encoded by WP_010893378.1.
- GDP + Reduced thioredoxin => DGDP + H2O + Oxidized thioredoxin in the cytosol. Ribonucleoside-diphosphate reductase (GDP) (EC 1.17.4.1), encoded by WP_010895112.1 or (PXH81_RS02470 [WP_004090192_1] and WP_010893707.1).
- ATP + DGMP <=> ADP + DGDP in the cytosol. Deoxyguanylate kinase (dGMP:ATP) (EC 2.7.4.8), encoded by WP_010894004.1.
- ATP + DGDP <=> ADP + DGTP in the cytosol. Nucleoside-diphosphate kinase (ATP:dGDP) (EC 2.7.4.6), encoded by WP_010892986.1.
- DGTP + H2O => DGMP + H+ + Diphosphate in the cytosol. Nucleoside triphosphate pyrophosphorylase (dgtp) (EC 3.6.1.19), encoded by WP_010892729.1.
- DGMP + H2O => Deoxyguanosine + Phosphate in the cytosol. 5'-nucleotidase (dGMP) (EC 3.1.3.89), encoded by WP_010893378.1.
- Reduced thioredoxin + UDP => DUDP + H2O + Oxidized thioredoxin in the cytosol. Ribonucleoside-diphosphate reductase (UDP) (EC 1.17.4.1), encoded by WP_010895112.1 or (PXH81_RS02470 [WP_004090192_1] and WP_010893707.1).

Genes: WP_010892815.1, WP_010894599.1, WP_010893629.1, WP_080507231.1, WP_010894884.1, WP_038230128.1, WP_010893866.1, WP_010893285.1, WP_010894004.1, WP_010892998.1, WP_010893320.1, WP_010893321.1, WP_010893956.1, PXH81_RS10490, WP_031336963.1, WP_031338065.1, WP_010893106.1, WP_010892695.1, WP_031336394.1, WP_010892986.1, WP_010894627.1, WP_010893378.1, WP_010893082.1, WP_010892729.1, WP_080507207.1, WP_010893637.1, WP_010895112.1, PXH81_RS02470, WP_010893707.1, WP_010894778.1

Subsystem: Nucleotide Salvage Pathway